Path2Models BMID000000140898: Xylene degradation
Organism: Anabaena variabilis (strain ATCC 29413 / PCC 7937)
5 reactions and 4 genes.
The model assigns no subsystems; reactions are grouped by the KEGG pathway of their KEGG reaction, so a group may be only a fragment of its pathway. Arrows are two-way because the pipeline did not curate directions.

- H(+) + NADH(2-) + dioxygen + p-cumate <-> cis-5,6-dihydroxy-4-isopropylcyclohexa-1,3-dienecarboxylate + NAD(+) in the intracellular. R05247 (EC 1.13.11.-, 1.14.12.-), encoded by Ava_2874 or Ava_3940 or Ava_4258.
- H(+) + NADH(2-) + acetyl-CoA(4-) <-> CoA + acetaldehyde + NAD(+) in the intracellular. acetaldehyde:NAD+ oxidoreductase (CoA-acetylating) (EC 1.2.1.10), no gene assigned.
- 2-Hydroxy-5-methyl-cis,cis-muconate <-> 5-methyl-2-oxo-3-hexene-1,6-dioate in the intracellular. 2-Hydroxy-5-methyl-cis,cis-muconate 2-Oxo-5-methyl-cis-muconate isomerase (EC 5.3.2.-), encoded by Ava_4605.
- 2-Hydroxy-cis-hex-2,4-dienoate + H2O <-> 4-hydroxy-2-oxohexanoate in the intracellular. R05297 (EC 4.2.1.132, 4.2.1.80), no gene assigned.
- pyruvate + propanal <-> 4-hydroxy-2-oxohexanoate in the intracellular. R05298 (EC 4.1.3.-, 4.1.3.39), no gene assigned.

Genes: Ava_2874, Ava_3940, Ava_4258, Ava_4605